Organism: Streptomyces triticirhizae. Proteins placed by automatic annotation (unreviewed entries).

Sub-pathway: sn-glycerol 3-phosphate from glycerol
Step 1 of 1: glycerol kinase (EC 2.7.1.30). Genes: glpK (EBN88_05135, A0A3M2M539)
  glycerol + ATP = sn-glycerol 3-phosphate + ADP + H(+) [RHEA:21644]

Pathway: glycerol degradation via glycerol kinase pathway (polyol metabolism) in Streptomyces triticirhizae.
